Protein export - Furfurilactobacillus rossiae
KEGG pathway lros03060
Organism: Furfurilactobacillus rossiae (Prokaryotes > Bacteria > Bacilli > Furfurilactobacillus)
Projected from a reference pathway through KEGG orthologs, so not all of it need apply to this organism.
Only part of this genome's gene assignments is listed here.
Class: Genetic Information Processing > Folding, sorting and degradation

## Genes
- LROSL1_1962: Protein export cytoplasm protein SecA ATPase RNA helicase [K03070; EC 7.4.2.8]
- LROSL1_2189: Signal peptidase I [K03100; EC 3.4.21.89]
- LROSL1_2400: Signal peptidase I [K03100; EC 3.4.21.89]
- LROSL1_1246: Lipoprotein signal peptidase [K03101; EC 3.4.23.36]
- LROSL1_1153: Signal recognition particle subunit Ffh [K03106; EC 3.6.5.4]
- LROSL1_1149: Signal recognition particle receptor protein FtsY alpha subunit [K03110]
- LROSL1_1082: Inner membrane protein translocase component YidC OxaA protein [K03217]
- LROSL1_2552: Inner membrane protein translocase component YidC short form OxaI-like [K03217]
